Organism: Streptomyces subrutilus. Proteins placed by automatic annotation (unreviewed entries).

Member: D-alanine--D-alanine ligase (EC 6.3.2.4). Genes: ddl (BGK67_23495, A0A1E5PWG7), ddl (CP968_09940, A0A5P2UH43)
  2 D-alanine + ATP = D-alanyl-D-alanine + ADP + phosphate + H(+) [RHEA:11224]
Member: UDP-N-acetylmuramate dehydrogenase (EC 1.3.1.98). Genes: murB (BGK67_19720, A0A1E5PUL4), murB (CP968_14235, A0A5P2UJH4)
  UDP-N-acetyl-alpha-D-muramate + NADP(+) = UDP-N-acetyl-3-O-(1-carboxyvinyl)-alpha-D-glucosamine + NADPH + H(+) [RHEA:12248]
Member: UDP-N-acetylmuramoyl-L-alanine--D-glutamate ligase (EC 6.3.2.9). Genes: murD (BGK67_10000, A0A1E5PPZ7), murD (CP968_24250, A0A5P2UNT9)
  UDP-N-acetyl-alpha-D-muramoyl-L-alanine + D-glutamate + ATP = UDP-N-acetyl-alpha-D-muramoyl-L-alanyl-D-glutamate + ADP + phosphate + H(+) [RHEA:16429]
Member: UDP-N-acetylglucosamine 1-carboxyvinyltransferase (EC 2.5.1.7). Genes: murA (BGK67_13335, A0A1E5PRR2), murA (CP968_20635, A0A5P2US97)
  phosphoenolpyruvate + UDP-N-acetyl-alpha-D-glucosamine = UDP-N-acetyl-3-O-(1-carboxyvinyl)-alpha-D-glucosamine + phosphate [RHEA:18681]
Member: UDP-N-acetylmuramate--L-alanine ligase (EC 6.3.2.8). Genes: murC (BGK67_25655, A0A1E5PXP4), murC (CP968_08145, A0A5P2UKS2)
  UDP-N-acetyl-alpha-D-muramate + L-alanine + ATP = UDP-N-acetyl-alpha-D-muramoyl-L-alanine + ADP + phosphate + H(+) [RHEA:23372]
Member: UDP-N-acetylmuramoyl-L-alanyl-D-glutamate--2,6-diaminopimelate ligase (EC 6.3.2.13). Genes: murE (BGK67_10015, A0A1E5PQ25), murE (CP968_24235, A0A5P2UPG1), murE (CP968_31200, A0A5P2UZF4)
  UDP-N-acetyl-alpha-D-muramoyl-L-alanyl-D-glutamate + meso-2,6-diaminopimelate + ATP = UDP-N-acetyl-alpha-D-muramoyl-L-alanyl-gamma-D-glutamyl-meso-2,6-diaminopimelate + ADP + phosphate + H(+) [RHEA:23676]
Member: UDP-N-acetylmuramoyl-tripeptide--D-alanyl-D-alanine ligase (EC 6.3.2.10). Genes: murF (BGK67_10010, A0A1E5PQ42), murF (BGK67_28140, A0A1E5Q2G7), murF (CP968_24240, A0A5P2UU13)
  D-alanyl-D-alanine + UDP-N-acetyl-alpha-D-muramoyl-L-alanyl-gamma-D-glutamyl-meso-2,6-diaminopimelate + ATP = UDP-N-acetyl-alpha-D-muramoyl-L-alanyl-gamma-D-glutamyl-meso-2,6-diaminopimeloyl-D-alanyl-D-alanine + ADP + phosphate + H(+) [RHEA:28374]
Member: phospho-N-acetylmuramoyl-pentapeptide-transferase (EC 2.7.8.13). Genes: mraY (BGK67_10005, A0A1E5PQ03), mraY (CP968_24245, A0A5P2URR7)
  UDP-N-acetyl-alpha-D-muramoyl-L-alanyl-gamma-D-glutamyl-meso-2,6-diaminopimeloyl-D-alanyl-D-alanine + di-trans,octa-cis-undecaprenyl phosphate = di-trans,octa-cis-undecaprenyl diphospho-N-acetyl-alpha-D-muramoyl-L-alanyl-D-glutamyl-meso-2,6-diaminopimeloyl-D-alanyl-D-alanine + UMP [RHEA:28386]
Member: undecaprenyldiphospho-muramoylpentapeptide beta-N-acetylglucosaminyltransferase (EC 2.4.1.227). Genes: murG (BGK67_02640, A0A1E5PLG2), murG (BGK67_09990, A0A1E5PPZ4), murG (BGK67_09915, A0A1E5PQH9), murG (CP968_24260, A0A5P2UPB4), murG (CP968_24345, A0A5P2UPI0)
  di-trans,octa-cis-undecaprenyl diphospho-N-acetyl-alpha-D-muramoyl-L-alanyl-D-glutamyl-meso-2,6-diaminopimeloyl-D-alanyl-D-alanine + UDP-N-acetyl-alpha-D-glucosamine = di-trans,octa-cis-undecaprenyl diphospho-[N-acetyl-alpha-D-glucosaminyl-(1->4)]-N-acetyl-alpha-D-muramoyl-L-alanyl-D-glutamyl-meso-2,6-diaminopimeloyl-D-alanyl-D-alanine + UDP + H(+) [RHEA:31227]
Member: lipid II isoglutaminyl synthase (glutamine-hydrolyzing) (EC 6.3.5.13); glutaminase (EC 3.5.1.2). Genes: gatD (BGK67_05940, A0A1E5PN31), gatD (CP968_28380, A0A5P2UVX5)
  beta-D-GlcNAc-(1->4)-Mur2Ac(oyl-L-Ala-gamma-D-Glu-L-Lys-D-Ala-D-Ala)-di-trans,octa-cis-undecaprenyl diphosphate + L-glutamine + ATP + H2O = beta-D-GlcNAc-(1->4)-Mur2Ac(oyl-L-Ala-D-isoglutaminyl-L-Lys-D-Ala-D-Ala)-di-trans,octa-cis-undecaprenyl diphosphate + L-glutamate + ADP + phosphate + H(+) [RHEA:57928]
  L-glutamine + H2O = L-glutamate + NH4(+) [RHEA:15889]
Member: lipid II isoglutaminyl synthase (glutamine-hydrolyzing) (EC 6.3.5.13). Genes: murT (CP968_28385, A0A5P2UQW1)
  beta-D-GlcNAc-(1->4)-Mur2Ac(oyl-L-Ala-gamma-D-Glu-L-Lys-D-Ala-D-Ala)-di-trans,octa-cis-undecaprenyl diphosphate + L-glutamine + ATP + H2O = beta-D-GlcNAc-(1->4)-Mur2Ac(oyl-L-Ala-D-isoglutaminyl-L-Lys-D-Ala-D-Ala)-di-trans,octa-cis-undecaprenyl diphosphate + L-glutamate + ADP + phosphate + H(+) [RHEA:57928]
  beta-D-GlcNAc-(1->4)-Mur2Ac(oyl-L-Ala-gamma-D-O-P-Glu-L-Lys-D-Ala-D-Ala)-di-trans,octa-cis-undecaprenyl diphosphate + NH4(+) = beta-D-GlcNAc-(1->4)-Mur2Ac(oyl-L-Ala-D-isoglutaminyl-L-Lys-D-Ala-D-Ala)-di-trans,octa-cis-undecaprenyl diphosphate + phosphate + H(+) [RHEA:57932]
  beta-D-GlcNAc-(1->4)-Mur2Ac(oyl-L-Ala-gamma-D-Glu-L-Lys-D-Ala-D-Ala)-di-trans,octa-cis-undecaprenyl diphosphate + ATP = beta-D-GlcNAc-(1->4)-Mur2Ac(oyl-L-Ala-gamma-D-O-P-Glu-L-Lys-D-Ala-D-Ala)-di-trans,octa-cis-undecaprenyl diphosphate + ADP [RHEA:59488]
Member: lipid II isoglutaminyl synthase (glutamine-hydrolyzing) (EC 6.3.5.13). Genes: murT (BGK67_05935, A0A1E5PN28)
  beta-D-GlcNAc-(1->4)-Mur2Ac(oyl-L-Ala-gamma-D-Glu-L-Lys-D-Ala-D-Ala)-di-trans,octa-cis-undecaprenyl diphosphate + L-glutamine + ATP + H2O = beta-D-GlcNAc-(1->4)-Mur2Ac(oyl-L-Ala-D-isoglutaminyl-L-Lys-D-Ala-D-Ala)-di-trans,octa-cis-undecaprenyl diphosphate + L-glutamate + ADP + phosphate + H(+) [RHEA:57928]
  beta-D-GlcNAc-(1->4)-Mur2Ac(oyl-L-Ala-gamma-D-Glu-L-Lys-D-Ala-D-Ala)-di-trans,octa-cis-undecaprenyl diphosphate + ATP = beta-D-GlcNAc-(1->4)-Mur2Ac(oyl-L-Ala-gamma-D-O-P-Glu-L-Lys-D-Ala-D-Ala)-di-trans,octa-cis-undecaprenyl diphosphate + ADP [RHEA:59488]
  beta-D-GlcNAc-(1->4)-Mur2Ac(oyl-L-Ala-gamma-D-O-P-Glu-L-Lys-D-Ala-D-Ala)-di-trans,octa-cis-undecaprenyl diphosphate + NH4(+) = beta-D-GlcNAc-(1->4)-Mur2Ac(oyl-L-Ala-D-isoglutaminyl-L-Lys-D-Ala-D-Ala)-di-trans,octa-cis-undecaprenyl diphosphate + phosphate + H(+) [RHEA:57932]
Other members. Genes: BGK67_10325 (A0A1E5PQ49), BGK67_20585 (A0A1E5PV32), BGK67_20670 (A0A1E5PV78), BGK67_20880 (A0A1E5PV83), BGK67_22965 (A0A1E5PW87), BGK67_26425 (A0A1E5PY19), BGK67_29680 (A0A1E5PZM0), BGK67_22960 (A0A1E5Q235), CP968_07170 (A0A5P2UFS6), CP968_00985 (A0A5P2UHZ3), CP968_10505 (A0A5P2UI65), CP968_10500 (A0A5P2UJR3), CP968_12940 (A0A5P2UKZ8), CP968_13235 (A0A5P2UNE7), CP968_23930 (A0A5P2UP43), CP968_10515 (A0A5P2V1D0)

Pathway: peptidoglycan biosynthesis (cell wall biogenesis) in Streptomyces subrutilus.
